Organism: Pelagimonas phthalicica. Proteins placed by automatic annotation (unreviewed entries).

Sub-pathway: malonyl-CoA from acetyl-CoA
Step 1 of 1: biotin carboxylase (EC 6.3.4.14). Genes: accC (TRP8649_04458, A0A238JIN6)
  N(6)-biotinyl-L-lysyl-[protein] + hydrogencarbonate + ATP = N(6)-carboxybiotinyl-L-lysyl-[protein] + ADP + phosphate + H(+) [RHEA:13501]
Step 1 of 1: acetyl-CoA carboxytransferase (EC 2.1.3.15). Genes: accA (TRP8649_01064, A0A238J9C6), accD (TRP8649_03916, A0A238JHZ9)
  N(6)-carboxybiotinyl-L-lysyl-[protein] + acetyl-CoA = N(6)-biotinyl-L-lysyl-[protein] + malonyl-CoA [RHEA:54728]

Pathway: malonyl-CoA biosynthesis (lipid metabolism) in Pelagimonas phthalicica.
